Organism: Actinopolyspora xinjiangensis. Proteins placed by automatic annotation (unreviewed entries).

Other members. Genes: lspA (SAMN04487905_104130, A0A1H0SRB6)

Pathway: lipoprotein biosynthesis (signal peptide cleavage) (protein modification) in Actinopolyspora xinjiangensis.
